MapMan bin: Cell cycle organisation > mitosis and meiosis > meiotic recombination > DNA strand exchange > RPA presynaptic filament assembly factor complex > component RPA3
Species: Arabidopsis thaliana
Database: MapMan bin assignment (PLAZA 5.0)
Identifier: 13.3.5.4.4.3
Parent bin: Cell cycle organisation > mitosis and meiosis > meiotic recombination > DNA strand exchange > RPA presynaptic filament assembly factor complex

Genes assigned to this bin (2):
- AT3G52630 (Nucleic acid-binding, OB-fold-like protein)
- AT4G18590 (Nucleic acid-binding, OB-fold-like protein)
